1-deoxy-D-xylulose 5-phosphate biosynthesis in Chitinophaga oryziterrae

Class: Metabolic intermediate biosynthesis. Proteins placed by automatic annotation (unreviewed entries).

Sub-pathway: 1-deoxy-D-xylulose 5-phosphate from D-glyceraldehyde 3-phosphate and pyruvate
Step 1 of 1: 1-deoxy-D-xylulose-5-phosphate synthase (EC 2.2.1.7). Genes: dxs (GO495_19380, A0A6N8JBT5)
  D-glyceraldehyde 3-phosphate + pyruvate + H(+) = 1-deoxy-D-xylulose 5-phosphate + CO2 [RHEA:12605]
